Organism: Leptotrombidium deliense. Proteins placed by automatic annotation (unreviewed entries).

Sub-pathway: phosphatidylglycerol from CDP-diacylglycerol
Step 1 of 2: CDP-diacylglycerol--glycerol-3-phosphate 1-phosphatidyltransferase (EC 2.7.8.5). Genes: B4U80_05141 (A0A443S2N2)
  a CDP-1,2-diacyl-sn-glycerol + sn-glycerol 3-phosphate = a 1,2-diacyl-sn-glycero-3-phospho-(1'-sn-glycero-3'-phosphate) + CMP + H(+) [RHEA:12593]

Pathway: phosphatidylglycerol biosynthesis (phospholipid metabolism) in Leptotrombidium deliense.
